sphingolipid biosynthesis (plants)

Organism: Zea mays CML333
Source: MaizeGDB_E2P2_CML333 E2P2 pathway table (computationally predicted pathway/genome database)

Identifier: PWY-5129
Synonyms: ceramide biosynthesis (plants)
Pathway class: Sphingolipid Biosynthesis
Evidence in the reference record: computational

Summary (from the reference record of this pathway):
General Background Sphingolipids are ubiquitous components of eukaryotic cells. They are composed of a long-chain base (amino alcohol), an amide linked fatty acyl chain, and a polar head. The predominant long-chain bases in plants are C18 amino alcohols, with sphinganine, 4-hydroxysphinganine, and 4-hydroxy-8-sphingenine being the prevalent long-chain bases. Whilst, the prevalent long-chain bases of many mammalian sphingolipids, sphingosine (4-sphingenine), is found only in trace amounts in plants. The predominant fatty acyl chains in plants are alpha-hydroxy fatty acids, with saturated C22 to C26 hydroxy fatty acyl chains, especially 2-hydroxylignoceric acid, are the most common ones. Ceramide (without a polar head group), glucosylceramide, and derivatives of inositolphosphorylceramide are the predominant plant sphingolipids. Sphingomyelin, which has phosphocholine as the polar head group and is the major phosphosphingolipid in animals, has not been detected in plants. On the other hand, yeast contains exclusively inositolphosphorylceramides. Species- and tissue-specific diversity of the long-chain base and fatty acyl chain exists in plant glucosylceramides. In general, seed glucosylceramides are enriched with dihydroxy long-chain bases and C16 to C20 saturated hydroxy fatty acids. In contrast, leaves are enriched with trihydroxy long-chain bases and very long-chain (C20 to C26) saturated and monoenoic hydroxy fatty acids. Monoenoic hydroxyl fatty acids are predominantly found in glucosylceramides from cold hardy crops and Arabidopsis. It is estimated that sphingolipids account for up to 10% of total lipids in plants. Glucosylceramide is the major sphingolipid. It is a significant lipid component of the plant cell plasma and tonoplast. While our knowledge of sphingolipid functions are mainly learned from studies in mammals and yeast, plant sphingolipids are thought to serve as membrane structural components and signal molecules. About This Pathway Two mechanisms were shown for ceramide formation via condensation of a fatty acyl group with the amino group of a long chain base. One utilizes acyl-CoAs and is catalyzed by sphinganine N-acyltransferase, the other uses free fatty acids by ceramide synthase. The sphinganine N-acyltransferase route is most likely the major route in plants. The relative activity of sphinganine N-acyltransferase using acyl-CoA of varying chain length from 16 to 24 carbons parallel the distribution of fatty acyl chains in glucosylceramides from different plant sources. It suggests that sphinganine N-acyltransferase plays a key role in determining the respective acyl chain composition of naturally occurring plant glucosylceramides. Although hydroxylation of the long chain base can occur with free sphinganine, hydroxylation and desaturation of long chain bases, as well as alpha-hydroxylation of fatty acyl chains, occur primarily after the formation of ceramides.

Steps:
1. H+ + L-serine + palmitoyl-CoA => CO2 + 3-dehydrosphinganine + coenzyme A (EC 2.3.1.50; SERINE-C-PALMITOYLTRANSFERASE-RXN)
   enzyme: serine C-palmitoyltransferase, encoded by Zm00026ab010870, Zm00026ab026480, Zm00026ab029590, Zm00026ab041120, Zm00026ab089670, Zm00026ab090210, Zm00026ab112690, Zm00026ab131640, Zm00026ab131680, Zm00026ab134920, Zm00026ab158020, Zm00026ab171930, Zm00026ab171940, Zm00026ab171960, Zm00026ab179660, Zm00026ab203480, Zm00026ab270050, Zm00026ab366920, Zm00026ab386300, Zm00026ab387680, Zm00026ab395480, Zm00026ab400600
2. 3-dehydrosphinganine + NADPH + H+ => sphinganine + NADP+ (EC 1.1.1.102; 3-DEHYDROSPHINGANINE-REDUCTASE-RXN)
   enzyme: 3-dehydrosphinganine reductase, encoded by Zm00026ab190100, Zm00026ab254340
3. sphinganine + an acyl-CoA => a dihydroceramide + coenzyme A + H+ (EC 2.3.1.24; RXN-7792)
   no enzyme is linked to this step in the database
4. a dihydroceramide + a sterol 3-glucoside => a β-D-glucosyl-N-acylsphinganine + a sterol (EC 2.4.1; RXN-7801)
   no enzyme is linked to this step in the database
5. UDP-α-D-glucose + a dihydroceramide => a β-D-glucosyl-N-acylsphinganine + UDP + H+ (EC 2.4.1.80; RXN-7793)
   enzyme: ceramide glucosyltransferase, encoded by Zm00026ab368120
   follows step 3
6. a β-D-glucosyl-N-acylsphinganine + dioxygen + 2 ferrocytochrome b5 + 2 H+ => a β-D-glucosyl-N-acylsphingosine + 2 ferricytochrome b5 + 2 H2O (EC 1.14.19.17; RXN-11341)
   enzyme: sphingolipid 4-desaturase, encoded by Zm00026ab075700
   follows step 4
7. a dihydroceramide + dioxygen + 2 ferrocytochrome b5 + 2 H+ => a (C18)-phytoceramide + H2O + 2 ferricytochrome b5 (EC 1.14.18.5; RXN-14250)
   no enzyme is linked to this step in the database
   follows step 3
8. a (C18)-phytoceramide + dioxygen + 2 ferrocytochrome b5 + 2 H+ => an (8E)-4-hydroxysphing-8-enine ceramide + 2 ferricytochrome b5 + 2 H2O (EC 1.14.19.29; RXN-7798)
   enzyme: sphingolipid 8-(E/Z)-desaturase, encoded by Zm00026ab098310, Zm00026ab313800
9. a dihydroceramide + ATP => a dihydroceramide 1-phosphate + ADP + H+ (EC 2.7.1.138; RXN-7799)
   enzyme: ceramide kinase, encoded by Zm00026ab187920
   follows step 3
10. a dihydroceramide + dioxygen + 2 ferrocytochrome b5 + 2 H+ => a (2'R)-2'-hydroxydihydroceramide + 2 ferricytochrome b5 + H2O (EC 1.14.18.7; RXN-7796)
   enzyme: dihydroceramide fatty acyl 2-hydroxylase, encoded by Zm00026ab032360, Zm00026ab059700
   follows step 3
11. a 1-phosphatidyl-1D-myo-inositol + a dihydroceramide => an inositol phosphodihydroceramide + a 1,2-diacyl-sn-glycerol (EC 2.7.1; RXN-7795)
   no enzyme is linked to this step in the database
   follows step 3
12. sphinganine + ATP => H+ + sphinganine 1-phosphate + ADP (EC 2.7.1.91; SPHINGANINE-KINASE-RXN)
   enzyme: sphingosine kinase, encoded by Zm00026ab043180, Zm00026ab106880, Zm00026ab174470, Zm00026ab328000, Zm00026ab430570
   follows step 2
13. sphinganine + dioxygen + 2 ferrocytochrome b5 + 2 H+ => phytosphingosine + H2O + 2 ferricytochrome b5 (EC 1.14.18.5; RXN3O-1380)
   enzyme: sphingolipid C4-monooxygenase, encoded by Zm00026ab109500, Zm00026ab158910, Zm00026ab171480, Zm00026ab196550, Zm00026ab203850, Zm00026ab257010, Zm00026ab282610, Zm00026ab295230, Zm00026ab362930, Zm00026ab375290
   follows step 2

Genes (46): Zm00026ab010870, Zm00026ab026480, Zm00026ab029590, Zm00026ab041120, Zm00026ab089670, Zm00026ab090210, Zm00026ab112690, Zm00026ab131640, Zm00026ab131680, Zm00026ab134920, Zm00026ab158020, Zm00026ab171930, Zm00026ab171940, Zm00026ab171960, Zm00026ab179660, Zm00026ab203480, Zm00026ab270050, Zm00026ab366920, Zm00026ab386300, Zm00026ab387680, Zm00026ab395480, Zm00026ab400600, Zm00026ab190100, Zm00026ab254340, Zm00026ab368120, Zm00026ab075700, Zm00026ab098310, Zm00026ab313800, Zm00026ab187920, Zm00026ab032360, Zm00026ab059700, Zm00026ab043180, Zm00026ab106880, Zm00026ab174470, Zm00026ab328000, Zm00026ab430570, Zm00026ab109500, Zm00026ab158910, Zm00026ab171480, Zm00026ab196550, Zm00026ab203850, Zm00026ab257010, Zm00026ab282610, Zm00026ab295230, Zm00026ab362930, Zm00026ab375290
